Organism: Acer truncatum
Source: MapMan bin assignment (PLAZA 5.0)

Genes assigned to this bin (1):
- Atru.chr7.1725

MapMan bin: Amino acid metabolism > biosynthesis > aspartate family > aspartate-derived amino acids > methionine > salvage pathway > methylthioribose-1-phosphate isomerase (MTI)
Identifier: 4.1.2.2.6.4.3
Parent bin: Amino acid metabolism > biosynthesis > aspartate family > aspartate-derived amino acids > methionine > salvage pathway
